Organism: Homo sapiens

Components:
- MEIOC (Meiosis-specific coiled-coil domain-containing protein MEIOC, UniProt A2RUB1)
- AHR (Aryl hydrocarbon receptor, UniProt P35869)
- TTC38 (Tetratricopeptide repeat protein 38, UniProt Q5R3I4)
- IQCN (IQ domain-containing protein N, UniProt Q9H0B3)

hu.MAP: huMAP3_04324.1
Evidence: machine learning method evidence used in automatic assertion (ECO:0008004)

Complex: Predicted complex AHR-IQCN-MEIOC-TTC38
Complex Portal accession: CPX-18789